Drug metabolism - cytochrome P450 in Ciona intestinalis
Subsystem of Path2Models BMID000000140496, a genome-scale metabolic model of Ciona intestinalis. It holds 32 reactions and 18 genes.
The model assigns no subsystems; reactions are grouped by the KEGG pathway of their KEGG reaction, so a group may be only a fragment of its pathway. Arrows are two-way because the pipeline did not curate directions.

reaction | equation | compartment | EC | gene rule | PMID
MNXR45988_i: R08269 | Hydroxytamoxifen <-> Endoxifen | intracellular | 1.14.14.1 | LOC108949285 or LOC100182809 or LOC100179600 | -
MNXR17970_i: R08277 | 4-hydroxycyclophosphamide <-> 4-Ketocyclophosphamide | intracellular | 1.14.14.1 | LOC108949285 or LOC100182809 or LOC100179600 | -
MNXR17969_i: R08276 | chloroacetaldehyde + Dechloroethylcyclophosphamide <-> cyclophosphamide | intracellular | 1.14.14.1 | LOC108949285 or LOC100182809 or LOC100179600 | -
MNXR17968_i: R08275 | H2O + 4-hydroxycyclophosphamide + NADP(+) <-> H(+) + cyclophosphamide + dioxygen + NADPH | intracellular | 1.14.14.1 | LOC108949285 or LOC100182809 or LOC100179600 | -
MNXR58600_i: tamoxifen,NADPH:oxygen oxidoreductase (N-oxide-forming) | H(+) + H2O + tamoxifen N-oxide + NADP(+) <-> H(+) + tamoxifen + dioxygen + NADPH | intracellular | 1.14.13.8 | LOC100176878 | -
MNXR60724_i: R08271 | H2O + NADP(+) + alpha-Hydroxytamoxifen <-> H(+) + tamoxifen + dioxygen + NADPH | intracellular | 1.14.14.1 | LOC108949285 or LOC100182809 or LOC100179600 | -
MNXR60722_i: R08268 | tamoxifen <-> N-Desmethyltamoxifen | intracellular | 1.14.14.1 | LOC108949285 or LOC100182809 or LOC100179600 | -
MNXR60726_i: R08274 | H2O + NADP(+) + alpha-Hydroxy-N-desmethyltamoxifen <-> H(+) + dioxygen + NADPH + N-Desmethyltamoxifen | intracellular | 1.14.14.1 | LOC108949285 or LOC100182809 or LOC100179600 | -
MNXR45991_i: R08272 | N-Desmethyltamoxifen <-> N,N-Didesmethyltamoxifen | intracellular | 1.14.14.1 | LOC108949285 or LOC100182809 or LOC100179600 | -
MNXR60729_i: R08294 | H2O + NADP(+) + 3-Hydroxylidocaine <-> H(+) + dioxygen + NADPH + Lidocaine | intracellular | 1.14.14.1 | LOC108949285 or LOC100182809 or LOC100179600 | -
MNXR46003_i: R08293 | Lidocaine <-> Monoethylglycinexylidide | intracellular | 1.14.14.1 | LOC108949285 or LOC100182809 or LOC100179600 | -
MNXR17978_i: R08285 | H2O + NADP(+) + 4-Hydroxyifosfamide <-> H(+) + dioxygen + ifosfamide + NADPH | intracellular | 1.14.14.1 | LOC108949285 or LOC100182809 or LOC100179600 | -
MNXR17979_i: R08286 | chloroacetaldehyde + Dechloroethylcyclophosphamide <-> ifosfamide | intracellular | 1.14.14.1 | LOC108949285 or LOC100182809 or LOC100179600 | -
MNXR17980_i: R08287 | chloroacetaldehyde + 2-Dechloroethylifosfamide <-> ifosfamide | intracellular | 1.14.14.1 | LOC108949285 or LOC100182809 or LOC100179600 | -
MNXR18005_i: R08312 | H2O + NADP(+) + Carbamazepine-10,11-epoxide <-> H(+) + dioxygen + carbamazepine + NADPH | intracellular | 1.14.14.1 | LOC108949285 or LOC100182809 or LOC100179600 | -
MNXR18006_i: R08313 | H2O + NADP(+) + 3-Hydroxycarbamazepine <-> H(+) + dioxygen + carbamazepine + NADPH | intracellular | 1.14.14.1 | LOC108949285 or LOC100182809 or LOC100179600 | -
MNXR46131_i: Citalopram:oxygen oxidoreductase(deaminating)(flavin-containing) | H2O + dioxygen + Citalopram <-> hydrogen peroxide + Citalopram aldehyde + dimethylaminium | intracellular | 1.4.3.4 | LOC100178944 | -
MNXR46132_i: Demethylcitalopram:oxygen oxidoreductase(deaminating)(flavin-containing) | H2O + dioxygen + Demethylcitalopram <-> hydrogen peroxide + methylammonium + Citalopram aldehyde | intracellular | 1.4.3.4 | LOC100178944 | -
MNXR60745_i: didemethylcitalopram:oxygen oxidoreductase(deaminating)(flavin-containing) | H2O + dioxygen + Didemethylcitalopram <-> NH4(+) + hydrogen peroxide + Citalopram aldehyde | intracellular | 1.4.3.4 | LOC100178944 | -
MNXR17996_i: R08303 | H(+) + dioxygen + felbamate + NADPH <-> p-Hydroxyfelbamate + H2O + NADP(+) | intracellular | 1.14.14.1 | LOC108949285 or LOC100182809 or LOC100179600 | -
MNXR17997_i: R08304 | H2O + NADP(+) + 2-Hydroxyfelbamate <-> H(+) + dioxygen + felbamate + NADPH | intracellular | 1.14.14.1 | LOC108949285 or LOC100182809 or LOC100179600 | -
MNXR60719_i: R08264 | H2O + an oxidized flavoprotein + formaldehyde + Norcodeine <-> codeine(1+) + a reduced flavoprotein + dioxygen | intracellular | 1.14.14.1 | LOC108949285 or LOC100182809 or LOC100179600 | -
MNXR45996_i: 4-glutathionyl cyclophosphamide hydrolase | H2O + 4-Glutathionyl cyclophosphamide <-> Aldophosphamide + glutathione | intracellular | 2.5.1.18 | LOC100182706 or 100177036 or LOC100179151 or LOC100179669 or 100182478 or LOC100182706 or LOC100185353 or 100183728 or 100184362 or LOC100185353 or LOC100186348 or LOC100187183 or LOC100187387 | -
MNXR17974_i: alcophosphamide:NAD+ oxidoreductase | H(+) + NADH(2-) + Aldophosphamide <-> Alcophosphamide + NAD(+) | intracellular | 1.1.1.1 | LOC100187292 or adh3 | -
MNXR17999_i: 2-phenyl-1,3-propanediol monocarbamate:NAD+ oxidoreductase | H(+) + NADH(2-) + 3-Carbamoyl-2-phenylpropionaldehyde <-> 2-Phenyl-1,3-propanediol monocarbamate + NAD(+) | intracellular | 1.1.1.1 | LOC100187292 or adh3 | -
MNXR18003_i: 4-hydroxy-5-phenyltetrahydro-1,3-oxazin-2-one:NAD+ oxidoreductase | H(+) + NADH(2-) + 5-Phenyl-1,3-oxazinane-2,4-dione <-> 4-Hydroxy-5-phenyltetrahydro-1,3-oxazin-2-one + NAD(+) | intracellular | 1.1.1.1 | LOC100187292 or adh3 | -
MNXR60743_i: R08339 | 2-Ethylidene-1,5-dimethyl-3,3-diphenylpyrrolidine <-> Methadone | intracellular | 1.14.14.1 | LOC108949285 or LOC100182809 or LOC100179600 | -
MNXR46031_i: R08341 | LAAM <-> nor-LAAM | intracellular | 1.14.14.1 | LOC108949285 or LOC100182809 or LOC100179600 | -
MNXR60744_i: R08342 | nor-LAAM <-> dinor-LAAM | intracellular | 1.14.14.1 | LOC108949285 or LOC100182809 or LOC100179600 | -
MNXR46033_i: R08343 | Citalopram <-> Demethylcitalopram | intracellular | 1.14.14.1 | LOC108949285 or LOC100182809 or LOC100179600 | -
MNXR60732_i: R08318 | 2-Hydroxycarbamazepine <-> 2-Hydroxyiminostilbene | intracellular | 1.14.14.1 | LOC108949285 or LOC100182809 or LOC100179600 | -
MNXR18030_i: R08340 | 2-Ethylidene-1,5-dimethyl-3,3-diphenylpyrrolidine <-> 2-Ethyl-5-methyl-3,3-diphenyl-1-pyrroline | intracellular | 1.14.14.1 | LOC108949285 or LOC100182809 or LOC100179600 | -